Starch and sucrose metabolism - Anopheles funestus (African malaria mosquito)
KEGG pathway afun00500
Organism: Anopheles funestus (African malaria mosquito) (Eukaryotes > Animals > Insects > Diptera)
Projected from a reference pathway through KEGG orthologs, so not all of it need apply to this organism.
Class: Metabolism > Carbohydrate metabolism

[Glycogen degradation, glycogen => glucose-6P (module M00855, complete in this genome)]
Step 1: Starch => D-Glucose 1-phosphate. Starch + Orthophosphate <=> Amylose + D-Glucose 1-phosphate (R02111, EC 2.4.1.1). Catalysed by glycogen phosphorylase: 125762782; glycogen debranching enzyme: 125760705.
Step 2: D-Glucose 1-phosphate <=> D-Glucose 6-phosphate (R08639, EC 5.4.2.2). Catalysed by phosphoglucomutase: Pgm1 (125769324), Pgm2a (125775161).

[Glycogen biosynthesis, glucose-1P => glycogen/starch (module M00854, partly present)]
Step 1: D-Glucose 1-phosphate => UDP-glucose. UTP + D-Glucose 1-phosphate <=> Diphosphate + UDP-glucose (R00289, EC 2.7.7.9). Catalysed by UTP--glucose-1-phosphate uridylyltransferase: UGP (125764635).
Step 2: UDP-glucose => Amylose. UDP-glucose + Amylose <=> UDP + Amylose (R00292, EC 2.4.1.11). Catalysed by glycogen synthase: GlyS (125761905).
Step 3: From the substrate of step 1: D-Glucose 1-phosphate => ADP-glucose. Reaction R00948. No gene is listed for this step.
Step 4: ADP-glucose => Amylose. Reaction R02421. No gene is listed for this step.
Step 5: Amylose <=> Starch (R02110, EC 2.4.1.18). Catalysed by 1,4-alpha-glucan branching enzyme: AGBE (125772349).

[Further reactions]
* D-Glucose => D-Glucose 6-phosphate. ATP + D-Glucose <=> ADP + D-Glucose 6-phosphate (R00299, EC 2.7.1.1). Catalysed by hexokinase: Hex-A (125770021).
* D-Glucose 6-phosphate => D-Glucose. D-Glucose 6-phosphate + H2O <=> D-Glucose + Orthophosphate (R00303, EC 3.1.3.9). Catalysed by glucose-6-phosphatase: G6P (125766261).
* alpha,alpha-Trehalose => D-Glucose. alpha,alpha-Trehalose + H2O <=> 2 D-Glucose (R00010, EC 3.2.1.28). Catalysed by alpha,alpha-trehalase: 125768367.
* D-Glucose 6-phosphate <=> D-Fructose 6-phosphate (R00771, EC 5.3.1.9). Catalysed by glucose-6-phosphate isomerase: Pgi (125767022).
* UDP-glucose + D-Glucose 6-phosphate => alpha,alpha'-Trehalose 6-phosphate. UDP-glucose + alpha-D-Glucose 6-phosphate <=> UDP + alpha,alpha'-Trehalose 6-phosphate (R02737, EC 2.4.1.15). Catalysed by trehalose 6-phosphate synthase/phosphatase: Tps1 (125762882).
* alpha,alpha'-Trehalose 6-phosphate => alpha,alpha-Trehalose. alpha,alpha'-Trehalose 6-phosphate + H2O <=> alpha,alpha-Trehalose + Orthophosphate (R02778, EC 3.1.3.12). Catalysed by trehalose 6-phosphate phosphatase: 125762896; trehalose 6-phosphate synthase/phosphatase: Tps1.
* Starch <=> Dextrin + Maltose (R02112, EC 3.2.1.1). Catalysed by alpha-amylase: 125765796, 125765798, 125768650, 125769545, 125771949.
* Maltose => D-Glucose. Maltose + H2O <=> 2 D-Glucose (R00028, EC 3.2.1.20). Catalysed by alpha-glucosidase: 125761336, 125764479, 125764483, 125764484, 125764485, 125764530, 125770171, 125770367, 125771791, 125771987; lysosomal alpha-glucosidase: 125764950.
* Maltodextrin => Maltose. Maltodextrin + H2O <=> Maltose (R11262, EC 3.2.1.1). Catalysed by alpha-amylase: 125765796, 125765798, 125768650, 125769545, 125771949.
* Sucrose => D-Glucose + D-Fructose. Sucrose + H2O <=> D-Fructose + D-Glucose (R00801, EC 3.2.1.20). Catalysed by alpha-glucosidase: 125761336, 125764479, 125764483, 125764484, 125764485, 125764530, 125770171, 125770367, 125771791, 125771987; lysosomal alpha-glucosidase: 125764950.
* D-Fructose => D-Fructose 6-phosphate. ATP + D-Fructose <=> ADP + D-Fructose 6-phosphate (R00760, EC 2.7.1.1). Catalysed by hexokinase: Hex-A.

[Compounds on the reference map, across all species]
UDP-glucose; D-Glucose; D-Fructose 6-phosphate; Sucrose; D-Glucose 6-phosphate; D-Fructose; D-Glucose 1-phosphate; Cellobiose; Maltose; Isomaltose; Starch; Dextran; GDP-glucose; ADP-glucose; CDP-glucose; beta-D-Glucose 1-phosphate; alpha,alpha'-Trehalose 6-phosphate; Amylose; Dextrin; Cellulose; beta-D-Glucoside; 1,3-beta-D-Glucan; Cyclomaltodextrin; alpha,alpha-Trehalose; alpha-D-Glucose 1,6-bisphosphate; Levanbiose; Cellodextrin; Maltodextrin; Sucrose 6'-phosphate; Maltose 6'-phosphate; (2,1-beta-D-Fructosyl)n; 6-Phospho-beta-D-glucosyl-(1,4)-D-glucose; 3-Ketosucrose; Levan; 1-alpha-D-[(1->4)-alpha-D-Glucosyl](n-1)-alpha-D-glucopyranoside; Sucrose 6-phosphate; alpha-Maltose 1-phosphate

[Modules complete in this genome]
* Glycogen degradation, glycogen => glucose-6P (M00855)

[Related pathways]
* Glycolysis / Gluconeogenesis; Amino sugar and nucleotide sugar metabolism
